MapMan bin: DNA damage response > photoreactivation > class II photolyase (PHR1)
Species: Lactuca sativa
Database: MapMan bin assignment (PLAZA 5.0)
Identifier: 14.9.2
Parent bin: DNA damage response > photoreactivation

Genes assigned to this bin (1):
- Lsat_1_v5_gn_6_9740
